Triacylglycerol biosynthesis in Nocardia arthritidis

Class: Glycerolipid metabolism. Proteins placed by automatic annotation (unreviewed entries).

Member: diacylglycerol O-acyltransferase (EC 2.3.1.20). Genes: F5544_13305 (A0A6G9YBN9), F5544_23350 (A0A6G9YH11), F5544_26465 (A0A6G9YJA6), F5544_36975 (A0A6G9YQN4), F5544_44815 (A0A6G9YUU0)
  an acyl-CoA + a 1,2-diacyl-sn-glycerol = a triacyl-sn-glycerol + CoA [RHEA:10868]
